Organism: Fusarium graminearum PH-1. Proteins placed by automatic annotation (unreviewed entries).

Other members. Genes: FGRAMPH1_01T05943 (A0A1C3YJ26)

Pathway: UMP biosynthesis via salvage pathway (pyrimidine metabolism) in Fusarium graminearum PH-1.
